# Spipo23G0041800 targets (part 2 of 3)

Organism: Spirodela polyrhiza
Source: PlantRegMap
Method: promoter scan with the factor's binding motif, no further support

Genes with the motif in their promoter, continued:
Spipo17G0028900, Spipo17G0029100, Spipo17G0029300, Spipo17G0029600, Spipo17G0029800, Spipo17G0030000, Spipo17G0030700, Spipo17G0030800, Spipo17G0030900, Spipo17G0038000, Spipo17G0038200, Spipo17G0038700, Spipo17G0038800, Spipo17G0039100, Spipo17G0039200, Spipo17G0039700, Spipo17G0039800, Spipo17G0039900, Spipo17G0042100, Spipo17G0042500, Spipo17G0043800, Spipo17G0043900, Spipo17G0044000, Spipo17G0044500, Spipo17G0044600,
Spipo17G0044700, Spipo17G0045200, Spipo17G0045300, Spipo17G0045700, Spipo17G0046100, Spipo17G0046200, Spipo17G0046300, Spipo17G0046400, Spipo17G0046900, Spipo17G0047000, Spipo17G0047400, Spipo17G0048000, Spipo17G0050300, Spipo17G0050400, Spipo18G0000100, Spipo18G0000700, Spipo18G0005100, Spipo18G0005500, Spipo18G0006200, Spipo18G0006400, Spipo18G0006500, Spipo18G0006600, Spipo18G0006700, Spipo18G0006900, Spipo18G0007600,
Spipo18G0007800, Spipo18G0008400, Spipo18G0009300, Spipo18G0011200, Spipo18G0011300, Spipo18G0011600, Spipo18G0012200, Spipo18G0012300, Spipo18G0012800, Spipo18G0014100, Spipo18G0014500, Spipo18G0014600, Spipo18G0014800, Spipo18G0014900, Spipo18G0015000, Spipo18G0015800, Spipo18G0016100, Spipo18G0016400, Spipo18G0016800, Spipo18G0017100, Spipo18G0017800, Spipo18G0018500, Spipo18G0018600, Spipo18G0018800, Spipo18G0018900,
Spipo18G0019000, Spipo18G0019400, Spipo18G0019500, Spipo18G0019600, Spipo18G0019800, Spipo18G0020600, Spipo18G0020800, Spipo18G0021600, Spipo18G0022100, Spipo18G0022700, Spipo18G0023500, Spipo18G0023600, Spipo18G0023700, Spipo18G0023800, Spipo18G0024200, Spipo18G0024700, Spipo18G0025000, Spipo18G0025400, Spipo18G0026000, Spipo18G0026200, Spipo18G0026500, Spipo18G0027400, Spipo18G0027700, Spipo18G0028200, Spipo18G0028600,
Spipo18G0029200, Spipo18G0029500, Spipo18G0029900, Spipo18G0030000, Spipo18G0030700, Spipo18G0030800, Spipo18G0031900, Spipo18G0032000, Spipo18G0032100, Spipo18G0032300, Spipo18G0033300, Spipo18G0033400, Spipo18G0033700, Spipo18G0034100, Spipo18G0034200, Spipo18G0034300, Spipo18G0034600, Spipo18G0034700, Spipo18G0035800, Spipo18G0036100, Spipo18G0036400, Spipo18G0036500, Spipo18G0036900, Spipo18G0037500, Spipo18G0038400,
Spipo18G0038500, Spipo19G0000900, Spipo19G0001400, Spipo19G0001800, Spipo19G0002000, Spipo19G0002100, Spipo19G0004800, Spipo19G0005100, Spipo19G0005200, Spipo19G0005600, Spipo19G0006000, Spipo19G0006100, Spipo19G0006300, Spipo19G0006500, Spipo19G0006600, Spipo19G0007500, Spipo19G0008000, Spipo19G0008100, Spipo19G0008400, Spipo19G0009000, Spipo19G0009100, Spipo19G0009200, Spipo19G0009800, Spipo19G0009900, Spipo19G0010400,
Spipo19G0010700, Spipo19G0011500, Spipo19G0012400, Spipo19G0012500, Spipo19G0014600, Spipo19G0014800, Spipo19G0015600, Spipo19G0016200, Spipo19G0016400, Spipo19G0016900, Spipo19G0017400, Spipo19G0018100, Spipo19G0018200, Spipo19G0018700, Spipo19G0019200, Spipo19G0019400, Spipo19G0019500, Spipo19G0019700, Spipo19G0020000, Spipo19G0020200, Spipo19G0020400, Spipo19G0020500, Spipo19G0020600, Spipo19G0020700, Spipo19G0020800,
Spipo19G0020900, Spipo19G0021200, Spipo19G0021800, Spipo19G0022100, Spipo19G0022500, Spipo19G0022700, Spipo19G0022800, Spipo19G0024100, Spipo19G0024300, Spipo19G0025700, Spipo19G0025800, Spipo19G0026000, Spipo19G0026600, Spipo19G0026900, Spipo19G0027200, Spipo19G0027500, Spipo19G0028500, Spipo19G0028600, Spipo19G0029200, Spipo19G0029900, Spipo19G0030400, Spipo19G0030700, Spipo19G0031400, Spipo19G0031500, Spipo19G0031900,
Spipo19G0032200, Spipo19G0032500, Spipo19G0032800, Spipo19G0033300, Spipo19G0033800, Spipo19G0034000, Spipo19G0034200, Spipo19G0034300, Spipo19G0034400, Spipo19G0034700, Spipo19G0035000, Spipo19G0035800, Spipo19G0035900, Spipo19G0036500, Spipo19G0037300, Spipo19G0037500, Spipo19G0037600, Spipo19G0037800, Spipo19G0038000, Spipo1G0000800, Spipo1G0002100, Spipo1G0002600, Spipo1G0003300, Spipo1G0003400, Spipo1G0003500,
Spipo1G0005500, Spipo1G0005600, Spipo1G0006000, Spipo1G0006200, Spipo1G0006500, Spipo1G0006600, Spipo1G0006700, Spipo1G0006800, Spipo1G0007200, Spipo1G0007900, Spipo1G0008900, Spipo1G0009500, Spipo1G0009600, Spipo1G0009800, Spipo1G0010300, Spipo1G0010400, Spipo1G0011000, Spipo1G0011100, Spipo1G0012200, Spipo1G0012300, Spipo1G0012700, Spipo1G0013000, Spipo1G0013100, Spipo1G0013300, Spipo1G0013400,
Spipo1G0013600, Spipo1G0014100, Spipo1G0014700, Spipo1G0015000, Spipo1G0015100, Spipo1G0015400, Spipo1G0015800, Spipo1G0015900, Spipo1G0016000, Spipo1G0016100, Spipo1G0017100, Spipo1G0017200, Spipo1G0017500, Spipo1G0018000, Spipo1G0018100, Spipo1G0018200, Spipo1G0018300, Spipo1G0018700, Spipo1G0019100, Spipo1G0019300, Spipo1G0019400, Spipo1G0020800, Spipo1G0021100, Spipo1G0021500, Spipo1G0021600,
Spipo1G0021800, Spipo1G0021900, Spipo1G0022900, Spipo1G0023100, Spipo1G0023800, Spipo1G0024200, Spipo1G0024800, Spipo1G0024900, Spipo1G0025400, Spipo1G0025500, Spipo1G0026000, Spipo1G0026900, Spipo1G0027100, Spipo1G0027300, Spipo1G0027400, Spipo1G0027600, Spipo1G0028900, Spipo1G0029000, Spipo1G0029100, Spipo1G0029500, Spipo1G0029900, Spipo1G0030000, Spipo1G0030200, Spipo1G0030300, Spipo1G0030500,
Spipo1G0030900, Spipo1G0031200, Spipo1G0031600, Spipo1G0032100, Spipo1G0033500, Spipo1G0033600, Spipo1G0034100, Spipo1G0034500, Spipo1G0034600, Spipo1G0034700, Spipo1G0035900, Spipo1G0036100, Spipo1G0037000, Spipo1G0037900, Spipo1G0038700, Spipo1G0038800, Spipo1G0038900, Spipo1G0039000, Spipo1G0039100, Spipo1G0039800, Spipo1G0040100, Spipo1G0040200, Spipo1G0040400, Spipo1G0040800, Spipo1G0041100,
Spipo1G0041900, Spipo1G0043000, Spipo1G0043500, Spipo1G0044100, Spipo1G0044700, Spipo1G0046400, Spipo1G0046500, Spipo1G0046600, Spipo1G0046900, Spipo1G0047000, Spipo1G0049700, Spipo1G0049900, Spipo1G0050100, Spipo1G0050200, Spipo1G0051300, Spipo1G0051400, Spipo1G0051900, Spipo1G0053100, Spipo1G0053600, Spipo1G0054100, Spipo1G0054300, Spipo1G0055600, Spipo1G0055700, Spipo1G0056100, Spipo1G0056700,
Spipo1G0058000, Spipo1G0061300, Spipo1G0061800, Spipo1G0062000, Spipo1G0062100, Spipo1G0062200, Spipo1G0062600, Spipo1G0062800, Spipo1G0064800, Spipo1G0064900, Spipo1G0065100, Spipo1G0065200, Spipo1G0066200, Spipo1G0066400, Spipo1G0067200, Spipo1G0067300, Spipo1G0067800, Spipo1G0067900, Spipo1G0068000, Spipo1G0068700, Spipo1G0068800, Spipo1G0069400, Spipo1G0069600, Spipo1G0069700, Spipo1G0070100,
Spipo1G0070300, Spipo1G0070400, Spipo1G0070900, Spipo1G0071400, Spipo1G0071500, Spipo1G0072400, Spipo1G0072600, Spipo1G0072700, Spipo1G0072800, Spipo1G0073100, Spipo1G0073300, Spipo1G0074400, Spipo1G0074500, Spipo1G0074800, Spipo1G0075000, Spipo1G0075300, Spipo1G0075400, Spipo1G0075600, Spipo1G0076100, Spipo1G0076200, Spipo1G0076300, Spipo1G0076500, Spipo1G0076800, Spipo1G0077400, Spipo1G0078400,
Spipo1G0078700, Spipo1G0079300, Spipo1G0079900, Spipo1G0080100, Spipo1G0080600, Spipo1G0080800, Spipo1G0081900, Spipo1G0082000, Spipo1G0082300, Spipo1G0082600, Spipo1G0082800, Spipo1G0084100, Spipo1G0084200, Spipo1G0084400, Spipo1G0084700, Spipo1G0085300, Spipo1G0085600, Spipo1G0085700, Spipo1G0086000, Spipo1G0086400, Spipo1G0087300, Spipo1G0087400, Spipo1G0087600, Spipo1G0087700, Spipo1G0088200,
Spipo1G0090200, Spipo1G0090300, Spipo1G0090600, Spipo1G0090900, Spipo1G0091800, Spipo1G0092100, Spipo1G0092400, Spipo1G0093100, Spipo1G0093200, Spipo1G0093500, Spipo1G0093600, Spipo1G0094000, Spipo1G0094300, Spipo1G0094800, Spipo1G0095200, Spipo1G0095300, Spipo1G0095400, Spipo1G0095800, Spipo1G0096500, Spipo1G0096800, Spipo1G0097400, Spipo1G0097600, Spipo1G0098500, Spipo1G0098800, Spipo1G0099000,
Spipo1G0099900, Spipo1G0100000, Spipo1G0100200, Spipo1G0100600, Spipo1G0100700, Spipo1G0100800, Spipo1G0101000, Spipo1G0101100, Spipo1G0101300, Spipo1G0101800, Spipo1G0102500, Spipo1G0102800, Spipo1G0103200, Spipo1G0103300, Spipo1G0103500, Spipo1G0104100, Spipo1G0104200, Spipo1G0104500, Spipo1G0104600, Spipo1G0104700, Spipo1G0104800, Spipo1G0105100, Spipo1G0105200, Spipo1G0105700, Spipo1G0105800,
Spipo1G0107200, Spipo1G0107300, Spipo1G0107700, Spipo1G0108200, Spipo1G0108900, Spipo1G0109000, Spipo1G0109900, Spipo1G0110200, Spipo1G0110900, Spipo1G0111500, Spipo1G0111700, Spipo1G0112000, Spipo1G0112100, Spipo1G0112700, Spipo1G0115900, Spipo1G0116000, Spipo1G0116900, Spipo1G0117000, Spipo1G0117300, Spipo1G0117400, Spipo1G0117600, Spipo1G0117700, Spipo1G0117800, Spipo1G0118200, Spipo1G0119000,
Spipo1G0119500, Spipo1G0119600, Spipo1G0119900, Spipo1G0120700, Spipo1G0120900, Spipo1G0121200, Spipo1G0121300, Spipo1G0121500, Spipo1G0122000, Spipo1G0122300, Spipo1G0122900, Spipo1G0123500, Spipo1G0123700, Spipo1G0124000, Spipo1G0124100, Spipo1G0124200, Spipo1G0124600, Spipo1G0125400, Spipo1G0125800, Spipo1G0126100, Spipo1G0126200, Spipo20G0000900, Spipo20G0001100, Spipo20G0001500, Spipo20G0002400,
Spipo20G0003000, Spipo20G0003500, Spipo20G0004700, Spipo20G0006600, Spipo20G0006800, Spipo20G0006900, Spipo20G0007700, Spipo20G0008100, Spipo20G0008200, Spipo20G0008300, Spipo20G0008400, Spipo20G0008500, Spipo20G0008600, Spipo20G0008800, Spipo20G0009000, Spipo20G0009300, Spipo20G0009600, Spipo20G0009900, Spipo20G0010300, Spipo20G0010500, Spipo20G0010600, Spipo20G0010700, Spipo20G0011100, Spipo20G0011700, Spipo20G0011900,
Spipo20G0012000, Spipo20G0012200, Spipo20G0012300, Spipo20G0012400, Spipo20G0012500, Spipo20G0012600, Spipo20G0012700, Spipo20G0013100, Spipo20G0013200, Spipo20G0013900, Spipo20G0015500, Spipo20G0016900, Spipo20G0017100, Spipo20G0017600, Spipo20G0018000, Spipo20G0018300, Spipo20G0018600, Spipo20G0018800, Spipo20G0019300, Spipo20G0019500, Spipo20G0020000, Spipo20G0021800, Spipo20G0022300, Spipo20G0022400, Spipo20G0022600,
Spipo20G0022900, Spipo20G0023000, Spipo20G0023100, Spipo20G0023300, Spipo20G0023400, Spipo20G0023500, Spipo20G0023900, Spipo20G0024200, Spipo20G0024300, Spipo20G0024400, Spipo20G0024500, Spipo20G0025000, Spipo20G0025100, Spipo20G0025200, Spipo20G0025600, Spipo20G0025800, Spipo20G0027500, Spipo20G0027900, Spipo20G0028100, Spipo20G0028800, Spipo20G0028900, Spipo20G0029300, Spipo20G0029400, Spipo20G0029600, Spipo20G0029800,
Spipo20G0032800, Spipo20G0033000, Spipo20G0033600, Spipo20G0033900, Spipo20G0034000, Spipo20G0034500, Spipo20G0034700, Spipo20G0034900, Spipo20G0035100, Spipo20G0035700, Spipo20G0035800, Spipo20G0036000, Spipo20G0036200, Spipo20G0036300, Spipo21G0000600, Spipo21G0000900, Spipo21G0001600, Spipo21G0003400, Spipo21G0004000, Spipo21G0004200, Spipo21G0004300, Spipo21G0005300, Spipo21G0006000, Spipo21G0006400, Spipo21G0006900,
Spipo21G0007000, Spipo21G0007300, Spipo21G0008200, Spipo21G0008300, Spipo21G0009000, Spipo21G0009900, Spipo21G0010100, Spipo21G0010200, Spipo21G0010500, Spipo21G0010800, Spipo21G0011000, Spipo21G0012600, Spipo21G0013400, Spipo21G0014600, Spipo21G0014700, Spipo21G0014900, Spipo21G0015200, Spipo21G0015300, Spipo21G0015500, Spipo21G0015600, Spipo21G0015700, Spipo21G0016000, Spipo21G0017500, Spipo21G0017800, Spipo21G0018100,
Spipo21G0018800, Spipo21G0019800, Spipo21G0020300, Spipo21G0020500, Spipo21G0020600, Spipo21G0021200, Spipo21G0022700, Spipo21G0023200, Spipo21G0023400, Spipo21G0024600, Spipo21G0024800, Spipo21G0025100, Spipo21G0025500, Spipo21G0025900, Spipo21G0026700, Spipo21G0027000, Spipo21G0027300, Spipo21G0027400, Spipo21G0027700, Spipo21G0027800, Spipo21G0028100, Spipo21G0028300, Spipo21G0028400, Spipo21G0028500, Spipo21G0028600,
Spipo21G0028700, Spipo21G0028800, Spipo21G0029200, Spipo21G0029800, Spipo21G0032000, Spipo21G0033000, Spipo21G0033800, Spipo21G0034100, Spipo21G0034500, Spipo21G0034800, Spipo21G0035200, Spipo21G0035400, Spipo21G0036600, Spipo21G0037000, Spipo21G0038100, Spipo21G0039100, Spipo21G0040700, Spipo21G0043400, Spipo21G0043500, Spipo22G0000200, Spipo22G0000500, Spipo22G0000600, Spipo22G0000800, Spipo22G0001000, Spipo22G0001300,
Spipo22G0001400, Spipo22G0001800, Spipo22G0001900, Spipo22G0002300, Spipo22G0002600, Spipo22G0002900, Spipo22G0003200, Spipo22G0003700, Spipo22G0003800, Spipo22G0004000, Spipo22G0004100, Spipo22G0004600, Spipo22G0005200, Spipo22G0005400, Spipo22G0005600, Spipo22G0005700, Spipo22G0006400, Spipo22G0006500, Spipo22G0006600, Spipo22G0007400, Spipo22G0007900, Spipo22G0008200, Spipo22G0008300, Spipo22G0008700, Spipo22G0008900,
Spipo22G0009100, Spipo22G0010800, Spipo22G0010900, Spipo22G0011100, Spipo22G0011300, Spipo22G0011700, Spipo22G0011800, Spipo22G0012200, Spipo22G0012300, Spipo22G0012400, Spipo22G0012500, Spipo22G0012900, Spipo22G0013000, Spipo22G0013700, Spipo22G0014800, Spipo22G0014900, Spipo22G0015100, Spipo22G0015200, Spipo22G0015300, Spipo22G0015400, Spipo22G0015600, Spipo22G0015700, Spipo22G0016000, Spipo22G0017400, Spipo22G0017500,
Spipo22G0017600, Spipo22G0017700, Spipo22G0020100, Spipo22G0021200, Spipo22G0022200, Spipo22G0022400, Spipo22G0023400, Spipo22G0024100, Spipo22G0024500, Spipo22G0024800, Spipo22G0025000, Spipo22G0025500, Spipo22G0026700, Spipo22G0027200, Spipo22G0027300, Spipo22G0027700, Spipo22G0027800, Spipo22G0027900, Spipo22G0028400, Spipo22G0028700, Spipo22G0029100, Spipo22G0029200, Spipo22G0030100, Spipo22G0031000, Spipo22G0031700,
Spipo22G0032600, Spipo22G0032700, Spipo22G0033800, Spipo22G0034500, Spipo22G0034600, Spipo22G0034900, Spipo22G0035000, Spipo22G0035100, Spipo22G0035200, Spipo22G0035700, Spipo22G0036400, Spipo22G0036700, Spipo22G0037100, Spipo22G0037700, Spipo22G0038100, Spipo22G0038200, Spipo22G0038300, Spipo22G0038600, Spipo22G0038700, Spipo22G0039000, Spipo22G0039400, Spipo22G0039500, Spipo22G0040000, Spipo22G0040300, Spipo22G0040500,
Spipo22G0040600, Spipo22G0041700, Spipo22G0041900, Spipo22G0042400, Spipo22G0043200, Spipo22G0043700, Spipo22G0044100, Spipo22G0044800, Spipo23G0000800, Spipo23G0001000, Spipo23G0001100, Spipo23G0001200, Spipo23G0001700, Spipo23G0001900, Spipo23G0002000, Spipo23G0002600, Spipo23G0002700, Spipo23G0002800, Spipo23G0002900, Spipo23G0003900, Spipo23G0004100, Spipo23G0005800, Spipo23G0006100, Spipo23G0006700, Spipo23G0007500,
Spipo23G0007900, Spipo23G0008100, Spipo23G0008400, Spipo23G0008800, Spipo23G0009400, Spipo23G0010300, Spipo23G0010800, Spipo23G0011200, Spipo23G0011500, Spipo23G0011800, Spipo23G0011900, Spipo23G0012200, Spipo23G0012300, Spipo23G0012900, Spipo23G0013000, Spipo23G0014500, Spipo23G0016800, Spipo23G0017100, Spipo23G0017200, Spipo23G0017300, Spipo23G0017400, Spipo23G0017500, Spipo23G0017600, Spipo23G0017800, Spipo23G0018100,
Spipo23G0018300, Spipo23G0018500, Spipo23G0018600, Spipo23G0019200, Spipo23G0019400, Spipo23G0019600, Spipo23G0019700, Spipo23G0019800, Spipo23G0019900, Spipo23G0020500, Spipo23G0020900, Spipo23G0021200, Spipo23G0021300, Spipo23G0021600, Spipo23G0021800, Spipo23G0021900, Spipo23G0022900, Spipo23G0023100, Spipo23G0024100, Spipo23G0024400, Spipo23G0024700, Spipo23G0024800, Spipo23G0025100, Spipo23G0026300, Spipo23G0026400,
Spipo23G0026500, Spipo23G0026600, Spipo23G0026700, Spipo23G0026800, Spipo23G0027300, Spipo23G0027600, Spipo23G0028200, Spipo23G0029000, Spipo23G0029500, Spipo23G0029900, Spipo23G0030200, Spipo23G0030600, Spipo23G0031000, Spipo23G0031100, Spipo23G0031200, Spipo23G0031400, Spipo23G0031900, Spipo23G0032000, Spipo23G0034100, Spipo23G0034300, Spipo23G0034400, Spipo23G0035200, Spipo23G0035300, Spipo23G0035400, Spipo23G0035500,
Spipo23G0035600, Spipo23G0035800, Spipo23G0036000, Spipo23G0036600, Spipo23G0037000, Spipo23G0037300, Spipo23G0038100, Spipo23G0038400, Spipo23G0038500, Spipo23G0039000, Spipo23G0039400, Spipo23G0039600, Spipo23G0039700, Spipo23G0039800, Spipo23G0040700, Spipo23G0041000, Spipo23G0041700, Spipo23G0042300, Spipo23G0042400, Spipo23G0042800, Spipo23G0043600, Spipo23G0044400, Spipo24G0000300, Spipo24G0000800, Spipo24G0000900,
Spipo24G0001000, Spipo24G0001300, Spipo24G0002400, Spipo24G0002500, Spipo24G0003000, Spipo24G0003300, Spipo24G0003700, Spipo24G0003800, Spipo24G0005300, Spipo24G0005700, Spipo24G0006200, Spipo24G0006500, Spipo24G0006600, Spipo24G0006800, Spipo24G0007100, Spipo24G0007500, Spipo24G0007700, Spipo24G0008200, Spipo24G0009000, Spipo24G0010200, Spipo24G0010600, Spipo24G0010900, Spipo24G0011100, Spipo24G0011300, Spipo24G0011800,
Spipo24G0012900, Spipo24G0014000, Spipo24G0014700, Spipo24G0015100, Spipo24G0015200, Spipo24G0015600, Spipo24G0016800, Spipo24G0017800, Spipo24G0018000, Spipo24G0020000, Spipo24G0020200, Spipo24G0021000, Spipo24G0021900, Spipo24G0023100, Spipo24G0023700, Spipo24G0023800, Spipo24G0023900, Spipo24G0024600, Spipo24G0025000, Spipo24G0025400, Spipo24G0027300, Spipo24G0028000, Spipo24G0028600, Spipo24G0029100, Spipo24G0029600,
Spipo24G0030300, Spipo24G0030500, Spipo24G0030900, Spipo24G0031200, Spipo24G0031700, Spipo24G0032000, Spipo24G0032100, Spipo25G0000200, Spipo25G0000300, Spipo25G0000800, Spipo25G0001200, Spipo25G0001500, Spipo25G0001900, Spipo25G0003500, Spipo25G0004600, Spipo25G0005300, Spipo25G0006200, Spipo25G0006300, Spipo25G0006400, Spipo25G0006600, Spipo25G0007700, Spipo25G0007800, Spipo25G0008500, Spipo25G0008800, Spipo25G0009500,
Spipo25G0010200, Spipo25G0010800, Spipo25G0011300, Spipo25G0011600, Spipo25G0013000, Spipo25G0013200, Spipo25G0013300, Spipo25G0013500, Spipo25G0014100, Spipo25G0014200, Spipo25G0014400, Spipo25G0014600, Spipo25G0014700, Spipo25G0015400, Spipo25G0015800, Spipo25G0016700, Spipo25G0017100, Spipo25G0018400, Spipo25G0019000, Spipo25G0019100, Spipo25G0019600, Spipo26G0001700, Spipo26G0002100, Spipo26G0002300, Spipo26G0003300,
Spipo26G0003400, Spipo26G0003900, Spipo26G0004300, Spipo26G0004800, Spipo26G0004900, Spipo26G0005100, Spipo26G0006700, Spipo26G0007000, Spipo26G0007100, Spipo26G0007200, Spipo26G0007900, Spipo26G0008300, Spipo26G0008400, Spipo26G0008500, Spipo26G0009000, Spipo26G0009900, Spipo26G0010100, Spipo26G0010900, Spipo26G0011100, Spipo26G0011700, Spipo26G0012000, Spipo26G0013500, Spipo26G0014100, Spipo26G0014400, Spipo26G0014800,
Spipo26G0015700, Spipo26G0016300, Spipo26G0016500, Spipo26G0017400, Spipo26G0019900, Spipo26G0021400, Spipo26G0021500, Spipo26G0021800, Spipo26G0022200, Spipo26G0023100, Spipo26G0023700, Spipo26G0024300, Spipo26G0025000, Spipo26G0025400, Spipo26G0025600, Spipo26G0026300, Spipo26G0026600, Spipo26G0027200, Spipo26G0027400, Spipo26G0027700, Spipo26G0027900, Spipo26G0028100, Spipo26G0028700, Spipo26G0028800, Spipo26G0028900,
Spipo26G0029700, Spipo27G0000400, Spipo27G0002000, Spipo27G0003100, Spipo27G0003200, Spipo27G0003400, Spipo27G0003800, Spipo27G0004100, Spipo27G0004200, Spipo27G0004400, Spipo27G0005900, Spipo27G0006900, Spipo27G0007600, Spipo27G0007800, Spipo27G0007900, Spipo27G0008000, Spipo27G0008400, Spipo27G0008600, Spipo27G0008700, Spipo27G0009100, Spipo27G0009200, Spipo27G0009900, Spipo27G0010000, Spipo27G0010300, Spipo27G0011600,
Spipo27G0011700, Spipo27G0011800, Spipo27G0012400, Spipo27G0012700, Spipo27G0012900, Spipo27G0013200, Spipo27G0013700, Spipo27G0015000, Spipo27G0015100, Spipo27G0015600, Spipo27G0015900, Spipo27G0017100, Spipo27G0017500, Spipo27G0017600, Spipo27G0017900, Spipo27G0018200, Spipo27G0018400, Spipo27G0018700, Spipo27G0019400, Spipo27G0019500, Spipo27G0019600, Spipo27G0019900, Spipo27G0020000, Spipo27G0020200, Spipo27G0020800,
Spipo27G0020900, Spipo28G0000900, Spipo28G0001000, Spipo28G0001100, Spipo28G0001200, Spipo28G0001900, Spipo28G0002700, Spipo28G0003000, Spipo28G0003600, Spipo28G0004400, Spipo28G0004800, Spipo28G0005800, Spipo28G0007700, Spipo28G0008300, Spipo28G0008500, Spipo28G0009100, Spipo28G0009800, Spipo28G0010400, Spipo28G0010700, Spipo28G0011000, Spipo28G0011300, Spipo28G0011400, Spipo28G0012200, Spipo28G0012300, Spipo28G0012500,
Spipo28G0013100, Spipo28G0013800, Spipo28G0014100, Spipo28G0014300, Spipo28G0014400, Spipo28G0014600, Spipo28G0014800, Spipo28G0014900, Spipo28G0016700, Spipo28G0016900, Spipo28G0017100, Spipo28G0017500, Spipo28G0017600, Spipo28G0017900, Spipo28G0018600, Spipo28G0019000, Spipo28G0019600, Spipo28G0020000, Spipo28G0020300, Spipo28G0020500, Spipo28G0020600, Spipo28G0023000, Spipo28G0023200, Spipo28G0023300, Spipo28G0024800,
Spipo28G0025000, Spipo28G0025100, Spipo28G0025300, Spipo28G0025700, Spipo28G0026000, Spipo29G0000100, Spipo29G0001200, Spipo29G0001700, Spipo29G0001800, Spipo29G0002100, Spipo29G0002500, Spipo29G0003200, Spipo29G0003300, Spipo29G0003400, Spipo29G0003500, Spipo29G0003600, Spipo29G0003700, Spipo29G0003800, Spipo29G0003900, Spipo29G0004300, Spipo29G0004500, Spipo29G0004700, Spipo29G0005200, Spipo29G0005400, Spipo29G0008000,
Spipo29G0009700, Spipo29G0010100, Spipo29G0010500, Spipo29G0011000, Spipo29G0011800, Spipo29G0012800, Spipo29G0012900, Spipo29G0013000, Spipo29G0013300, Spipo29G0014100, Spipo29G0015800, Spipo29G0016500, Spipo29G0018000, Spipo29G0018200, Spipo29G0018500, Spipo29G0018900, Spipo29G0019500, Spipo29G0019800, Spipo29G0019900, Spipo29G0020000, Spipo29G0020500, Spipo29G0020800, Spipo29G0021500, Spipo29G0022100, Spipo29G0022500,
Spipo29G0022600, Spipo29G0023200, Spipo29G0023500, Spipo29G0023600, Spipo29G0023900, Spipo29G0024000, Spipo29G0024300, Spipo29G0024600, Spipo29G0024700, Spipo29G0024900, Spipo29G0025000, Spipo29G0025200, Spipo29G0025400, Spipo29G0025500, Spipo29G0025600, Spipo29G0026000, Spipo29G0026100, Spipo29G0026200, Spipo29G0026300, Spipo29G0027100, Spipo29G0027200, Spipo29G0028200, Spipo29G0028700, Spipo29G0029700, Spipo2G0000300,
Spipo2G0000400, Spipo2G0000500, Spipo2G0000900, Spipo2G0001000, Spipo2G0002100, Spipo2G0002200, Spipo2G0002500, Spipo2G0003200, Spipo2G0003700, Spipo2G0003800, Spipo2G0003900, Spipo2G0004100, Spipo2G0004900, Spipo2G0005000, Spipo2G0005300, Spipo2G0005400, Spipo2G0005500, Spipo2G0006700, Spipo2G0008000, Spipo2G0008300, Spipo2G0010900, Spipo2G0011000, Spipo2G0011100, Spipo2G0011500, Spipo2G0011900,
Spipo2G0012600, Spipo2G0013000, Spipo2G0016300, Spipo2G0018200, Spipo2G0018600, Spipo2G0018700, Spipo2G0019900, Spipo2G0020100, Spipo2G0020800, Spipo2G0020900, Spipo2G0021300, Spipo2G0021900, Spipo2G0022000, Spipo2G0022100, Spipo2G0022500, Spipo2G0022900, Spipo2G0023000, Spipo2G0023200, Spipo2G0024300, Spipo2G0027700, Spipo2G0029300, Spipo2G0029500, Spipo2G0030800, Spipo2G0031000, Spipo2G0031400,
Spipo2G0031500, Spipo2G0031600, Spipo2G0031700, Spipo2G0032200, Spipo2G0033000, Spipo2G0033800, Spipo2G0034000, Spipo2G0034100, Spipo2G0034800, Spipo2G0034900, Spipo2G0035100, Spipo2G0035700, Spipo2G0036000, Spipo2G0036300, Spipo2G0036600, Spipo2G0036700, Spipo2G0037000, Spipo2G0037200, Spipo2G0037600, Spipo2G0038100, Spipo2G0038200, Spipo2G0038300, Spipo2G0038800, Spipo2G0038900, Spipo2G0039100,
Spipo2G0039200, Spipo2G0039400, Spipo2G0039800, Spipo2G0040500, Spipo2G0040600, Spipo2G0042100, Spipo2G0042400, Spipo2G0042900, Spipo2G0043000, Spipo2G0043500, Spipo2G0044300, Spipo2G0044600, Spipo2G0044700, Spipo2G0044800, Spipo2G0044900, Spipo2G0045300, Spipo2G0045600, Spipo2G0045700, Spipo2G0045900, Spipo2G0047800, Spipo2G0048000, Spipo2G0048100, Spipo2G0048500, Spipo2G0048600, Spipo2G0048700,
Spipo2G0049000, Spipo2G0049100, Spipo2G0049300, Spipo2G0049700, Spipo2G0049900, Spipo2G0050000, Spipo2G0050100, Spipo2G0050400, Spipo2G0050600, Spipo2G0050900, Spipo2G0051100, Spipo2G0051200, Spipo2G0051700, Spipo2G0055600, Spipo2G0055800, Spipo2G0057000, Spipo2G0057400, Spipo2G0057500, Spipo2G0057700, Spipo2G0057800, Spipo2G0058400, Spipo2G0058500, Spipo2G0058900, Spipo2G0059500, Spipo2G0059700,
Spipo2G0060000, Spipo2G0060200, Spipo2G0060400, Spipo2G0061300, Spipo2G0061800, Spipo2G0062300, Spipo2G0062500, Spipo2G0063200, Spipo2G0063900, Spipo2G0064000, Spipo2G0065300, Spipo2G0065400, Spipo2G0066100, Spipo2G0067000, Spipo2G0068000, Spipo2G0068700, Spipo2G0069900, Spipo2G0070500, Spipo2G0071000, Spipo2G0071100, Spipo2G0071300, Spipo2G0072200, Spipo2G0072300, Spipo2G0072500, Spipo2G0073300,
Spipo2G0074200, Spipo2G0074500, Spipo2G0074600, Spipo2G0074700, Spipo2G0075900, Spipo2G0076900, Spipo2G0077000, Spipo2G0077300, Spipo2G0077500, Spipo2G0078200, Spipo2G0078900, Spipo2G0079100, Spipo2G0079500, Spipo2G0079600, Spipo2G0080000, Spipo2G0080100, Spipo2G0082300, Spipo2G0082800, Spipo2G0082900, Spipo2G0083400, Spipo2G0084400, Spipo2G0085100, Spipo2G0085300, Spipo2G0085900, Spipo2G0086600,
Spipo2G0087500, Spipo2G0087900, Spipo2G0088400, Spipo2G0088900, Spipo2G0090800, Spipo2G0091000, Spipo2G0091100, Spipo2G0092100, Spipo2G0092600, Spipo2G0092700, Spipo2G0092900, Spipo2G0093000, Spipo2G0093200, Spipo2G0093600, Spipo2G0094000, Spipo2G0094200, Spipo2G0095000, Spipo2G0095100, Spipo2G0095600, Spipo2G0096100, Spipo2G0096200, Spipo2G0096500, Spipo2G0097100, Spipo2G0097400, Spipo2G0097600,
Spipo2G0097800, Spipo2G0098100, Spipo2G0098400, Spipo2G0098600, Spipo2G0098700, Spipo2G0099100, Spipo2G0099600, Spipo2G0099800, Spipo2G0099900, Spipo2G0100600, Spipo2G0100700, Spipo2G0100900, Spipo2G0101800, Spipo2G0102100, Spipo2G0102600, Spipo2G0103300, Spipo2G0103600, Spipo2G0104900, Spipo2G0105000, Spipo2G0105300, Spipo2G0105500, Spipo2G0105800, Spipo2G0106500, Spipo2G0106800, Spipo2G0107200
